Fatty acid beta-oxidation in Aspergillus indologenus CBS 114.80

Class: Lipid metabolism. Proteins placed by automatic annotation (unreviewed entries).

Member: enoyl-CoA hydratase 2 (EC 4.2.1.119); (3R)-hydroxyacyl-CoA dehydrogenase (EC 1.1.1.n12). Genes: BP00DRAFT_371554 (A0A2V5I2Q4)
  a (3R)-3-hydroxyacyl-CoA = a (2E)-enoyl-CoA + H2O [RHEA:26526]
  a (3R)-3-hydroxyacyl-CoA + NAD(+) = a 3-oxoacyl-CoA + NADH + H(+) [RHEA:32711]
Other members. Genes: BP00DRAFT_422591 (A0A2V5ILU2)
